Organism: Roseicella aquatilis. Proteins placed by automatic annotation (unreviewed entries).

Sub-pathway: spermidine from putrescine
Step 1 of 1: spermidine synthase (EC 2.5.1.16). Genes: speE (EXY23_09720, A0A4R4DQY9)
  S-adenosyl 3-(methylsulfanyl)propylamine + putrescine = S-methyl-5'-thioadenosine + spermidine + H(+) [RHEA:12721]

Pathway: spermidine biosynthesis (amine and polyamine biosynthesis) in Roseicella aquatilis.
